# LOC103852288 targets (part 2 of 3)

Organism: Brassica rapa
Source: PlantRegMap

Genes with the motif in their promoter, continued:
LOC103872129, LOC103872404, LOC103831019, LOC103863545, LOC103830398, LOC103842777, LOC103836788, LOC103850376, LOC103833375, LOC103871964, LOC103834829, LOC103862420, LOC103872050, LOC103860158, LOC103841074, LOC103865682, LOC103860475, LOC103835453, LOC103863341, LOC103864351, LOC103829196, LOC103846476, LOC103842792, LOC103827992, LOC103846087,
LOC103839918, LOC103830697, LOC103862921, LOC103856245, LOC103839703, LOC103870321, LOC103862960, LOC103867005, LOC103843898, LOC103846948, LOC103838908, LOC103873863, LOC103870772, LOC103874474, LOC103835569, LOC103865901, LOC103872500, LOC103861214, LOC103865112, LOC103832559, LOC103874799, LOC103857575, LOC103848039, LOC103868816, LOC103840451,
LOC103845888, LOC103857365, LOC103841423, LOC103847360, LOC103829211, LOC103866347, LOC103864733, LOC103845603, LOC103866634, LOC103863685, LOC103838185, LOC103830295, LOC103866766, LOC103852919, LOC103844003, LOC103830564, LOC103845891, LOC103835252, LOC103833513, LOC103872053, LOC103844699, LOC103835112, LOC103831825, LOC103835365, LOC103866115,
LOC103832721, LOC103872759, LOC103841017, LOC103850733, LOC103853240, LOC103851720, LOC103861314, LOC103835800, LOC103870835, LOC103870236, LOC103858483, LOC103837906, LOC103842112, LOC103872617, LOC103857890, LOC103844208, LOC103873158, LOC103843706, LOC103859534, LOC103846051, LOC103836725, LOC103847139, LOC103841728, LOC103852260, LOC103840431,
LOC103841649, LOC103830980, LOC103856400, LOC103873641, LOC103828477, LOC103856894, LOC103846307, LOC103865991, TRNAS-UGA, LOC103863994, LOC103842322, LOC103862248, LOC103832497, LOC103841503, LOC103871644, LOC103834833, LOC103869613, LOC103875037, LOC103861764, LOC103847475, LOC103835148, LOC103859343, LOC103872178, LOC103871353, LOC103843866,
LOC103873014, LOC103840688, LOC103849146, LOC103853351, LOC103863005, LOC103865542, LOC103835224, LOC103838502, LOC103849830, LOC103870882, LOC103838335, LOC103866272, LOC103859328, LOC103873046, LOC103873013, LOC103855691, LOC103829081, LOC103836514, LOC103854779, LOC103862979, LOC103831499, LOC103849567, LOC103864697, LOC103856121, LOC103834407,
LOC103841660, LOC103866282, LOC103839735, LOC103828120, LOC103839768, LOC103830214, LOC103849767, LOC103867816, LOC103840397, LOC103866388, LOC103842525, LOC103864088, LOC103869559, LOC103849590, LOC103846775, LOC103860662, LOC103854042, LOC103837399, LOC103845248, LOC103844040, LOC103831694, LOC103854697, LOC103860481, LOC103866942, LOC103833652,
LOC103835830, LOC103836274, LOC103849349, LOC103854237, LOC103856513, LOC103846920, LOC103870413, LOC103837277, LOC103869099, LOC103857128, LOC103843643, LOC103855149, LOC103870200, LOC103859518, LOC103851953, LOC103872974, LOC103868680, LOC103864608, LOC103839619, LOC103845312, LOC103832347, LOC103849269, LOC103849126, LOC103832105, LOC103853213,
LOC103827573, LOC103872503, LOC103843858, LOC103843805, LOC103827609, LOC103870827, LOC103828053, LOC103850454, LOC103833614, LOC103866700, LOC103841465, LOC103863267, LOC103842765, LOC103873685, LOC103839201, LOC103854514, LOC103869435, LOC103854861, LOC103831881, LOC103861077, LOC103868966, LOC103874539, LOC103836518, LOC103832231, LOC103837883,
LOC103861985, LOC103870658, LOC103853829, LOC103871024, LOC103853539, LOC103840074, LOC103855135, LOC103853272, LOC103853335, LOC103836316, LOC103873956, LOC103833810, LOC103866405, LOC103870037, TRNAM-CAU, LOC103874231, LOC103869540, LOC103833745, TRNAC-GCA, LOC103840256, LOC103829187, LOC103852944, LOC103828920, LOC103871626, LOC103846233,
LOC103829356, LOC103862737, LOC103874246, LOC103859016, LOC103872430, LOC103862744, LOC103839055, LOC103849330, LOC103872255, LOC103864920, LOC103868925, TRNAG-GCC, LOC103851578, LOC103862719, LOC103843624, LOC103837076, LOC103851645, LOC103871371, LOC103854496, LOC103862372, LOC103842090, LOC103874516, LOC103827848, LOC103868760, LOC103846607,
LOC103839068, LOC103874568, LOC103850929, LOC103859195, LOC103869036, LOC103830805, LOC103863780, LOC103867345, LOC103845916, LOC103844719, LOC103836044, LOC103832835, LOC103874669, LOC103847105, LOC103866868, LOC103837742, LOC103868604, LOC103840525, LOC103833055, LOC103846056, LOC103848448, LOC103841058, LOC103855356, LOC103870293, LOC103859563,
LOC103835626, LOC103865265, LOC103840255, LOC103851778, LOC103848356, LOC103858583, LOC103840210, LOC103836069, LOC103832884, LOC103864288, LOC103868920, LOC103846135, LOC103870706, LOC103875394, LOC103863425, LOC103844010, LOC103872580, LOC103872022, LOC103855293, LOC103838060, LOC103853052, LOC103872886, LOC103860716, LOC103855624, LOC103833566,
LOC103840076, LOC103865990, TRNAD-GUC, LOC103838963, LOC103872636, LOC103861139, LOC103842575, LOC103866484, LOC103845128, LOC103832190, LOC103859864, LOC103843815, LOC103844368, LOC103867378, LOC103873253, LOC103869563, LOC103842296, LOC103855618, LOC103862174, LOC103870481, LOC103851066, LOC103832118, LOC103853607, LOC103830102, LOC103859166,
LOC103836599, LOC103834209, LOC103853831, LOC103832115, LOC103873306, LOC103861121, LOC103850436, LOC103831152, LOC103833190, LOC103858611, LOC103871797, LOC103863050, LOC103836632, LOC103838952, LOC103863604, LOC103844423, LOC103859135, LOC103854428, LOC103849475, LOC103848593, LOC103851038, LOC103863405, LOC103832392, LOC103867503, LOC103851638,
LOC103851065, LOC103843638, LOC103850285, LOC103838273, LOC103838942, LOC103846716, LOC103845706, LOC103855570, LOC103846729, LOC103843172, LOC103868220, LOC103861889, LOC103856362, LOC103859331, LOC103872367, LOC103836444, LOC103837240, LOC103839464, LOC103852225, LOC103845246, LOC103855607, LOC103872745, LOC103849596, LOC103833914, LOC103832004,
LOC103852869, LOC103828964, LOC103848195, LOC103872462, LOC103847922, LOC103832727, LOC103847284, LOC103844086, LOC103849369, LOC103835339, LOC103852880, LOC103845000, LOC103861185, LOC103833222, LOC103846141, LOC103859293, LOC103836854, LOC103842862, LOC103828099, LOC103827611, LOC103864436, LOC103862262, LOC103863112, LOC103846871, LOC103830687,
LOC103850796, LOC103870478, LOC103846739, LOC103874301, LOC103875109, LOC103835420, LOC103836148, LOC103835474, LOC103872932, LOC103836504, LOC103868618, LOC103832353, LOC103874872, LOC103839710, LOC103867868, LOC103844605, LOC103849495, LOC103843902, LOC103848047, LOC103868989, LOC103836051, LOC103846974, LOC103828792, LOC103845519, LOC103869578,
LOC103836491, LOC103844170, LOC103840805, LOC103855349, LOC103866877, LOC103847949, LOC103874201, LOC103859148, LOC103831810, LOC103868473, LOC103867343, LOC103868500, LOC103835208, LOC103832591, LOC103837407, LOC103858563, LOC103866350, LOC103830144, LOC103836467, LOC103845712, LOC103865699, LOC103854323, LOC103846076, LOC103855742, LOC103843972,
LOC103843540, LOC103861421, LOC103829125, LOC103863311, LOC103865156, LOC103873331, LOC103854303, LOC103862256, LOC103827885, LOC103852165, LOC103853586, LOC103870888, LOC103871823, LOC103835525, LOC103836612, LOC103856528, LOC103842954, LOC103856980, LOC103839559, LOC103847121, LOC103864740, LOC103829139, LOC103865781, LOC103843904, LOC103875369,
LOC103870410, LOC103837530, LOC103833401, LOC103871301, LOC103853504, LOC103830504, LOC103862482, LOC103871965, LOC103836898, LOC103853218, LOC103843375, LOC103838256, LOC103843956, LOC103830907, LOC103862722, LOC103867778, LOC103849612, LOC103859981, LOC103867617, LOC103861688, LOC103850071, LOC103846187, LOC103860558, LOC103868438, LOC103856880,
LOC103862886, LOC103869240, LOC103850608, LOC103855589, LOC103828970, LOC103842585, LOC103839109, LOC103851800, LOC103847270, LOC103833076, LOC103865191, LOC103832369, LOC103843548, LOC103836508, LOC103860523, LOC103856901, LOC103853905, LOC103829359, LOC103847215, LOC103841366, LOC103828548, LOC103849323, LOC103844431, LOC103866417, LOC103844480,
LOC103858562, LOC103856676, LOC103854382, LOC103843633, LOC103842641, LOC103847065, LOC103870102, LOC103873893, LOC103842476, LOC103843488, LOC103838534, LOC103828121, LOC103858681, LOC103854850, LOC103838750, LOC103830384, LOC103833896, LOC103868180, LOC103874645, LOC103843831, LOC103869740, LOC103862917, LOC103868237, LOC103828968, LOC103841233,
LOC103836315, LOC103854942, LOC103836268, LOC103855637, LOC103843965, LOC103838095, LOC103833079, LOC103864899, LOC103841138, LOC103836293, LOC103841409, LOC103830761, LOC103858392, LOC103850077, LOC103843146, LOC103874455, TRNAR-ACG, LOC103833361, LOC103859907, LOC103862250, LOC103838566, LOC103830163, LOC103831638, LOC103833358, LOC103869383,
LOC103843081, LOC103856442, LOC103840222, TRNAL-UAG, LOC103841852, LOC103851206, LOC103858872, LOC103830856, LOC103871738, LOC103855447, LOC103842548, TRNAK-CUU, LOC103858297, LOC103849686, LOC103863118, LOC103854423, LOC103827514, LOC103856961, LOC103836716, LOC103872970, LOC103838295, LOC103872930, LOC103847088, LOC103842276, LOC103842952,
LOC103866362, LOC103866774, LOC103869460, LOC103841378, LOC103867039, LOC103834396, LOC103863507, LOC103840138, LOC103868875, LOC103830863, LOC103846870, LOC103838307, LOC103836789, LOC103835373, LOC103835476, LOC103848948, LOC103839189, LOC103860804, LOC103835855, LOC103828014, LOC103855225, LOC103855478, LOC103846389, LOC103872477, LOC103836190,
LOC103827663, LOC103843891, LOC103853334, LOC103874425, LOC103833203, LOC103873651, LOC103869601, LOC103831688, LOC103838572, LOC103850572, LOC103847579, LOC103841326, LOC103853510, LOC103838793, LOC103871359, LOC103863959, LOC103874244, LOC103836818, LOC103833092, LOC103846943, LOC103842127, LOC103874564, LOC103871799, LOC103862385, LOC103836073,
LOC103842315, LOC103870446, LOC103853406, LOC103839202, LOC103845707, LOC103866981, LOC103867098, LOC103842288, LOC103856895, LOC103847286, LOC103853069, LOC103855870, LOC103850769, LOC103865591, LOC103847201, LOC103869019, LOC103837711, LOC103828507, LOC103855787, LOC103864301, LOC103834949, LOC103874351, LOC103845617, LOC103841486, LOC103843819,
LOC103852551, LOC103832839, LOC103834661, LOC103843675, LOC103842178, LOC103836976, LOC103873795, LOC103846258, LOC103861417, LOC103842991, LOC103831796, LOC103844058, LOC103843816, LOC103869116, LOC103843674, LOC103860632, LOC103835502, LOC103863221, LOC103870894, LOC103857372, LOC103846049, LOC103863997, LOC103855154, LOC103829051, LOC103858188,
LOC103845810, LOC103830511, LOC103831695, LOC103836998, LOC103872224, LOC103828133, LOC103855255, LOC103851524, LOC103850897, LOC103860562, LOC103873483, LOC103834156, LOC103873035, LOC103828556, LOC103860025, LOC103872441, LOC103860142, LOC103874048, LOC103855090, LOC103846516, LOC103870742, LOC103851547, LOC103832747, LOC103842486, LOC103861815,
LOC103861007, LOC103865431, LOC103872547, LOC103829630, LOC103849989, LOC103854315, LOC103847541, LOC103856858, LOC103873714, LOC103854111, LOC103840999, LOC103856495, LOC103827626, LOC103846740, LOC103853089, LOC103872195, LOC103848279, LOC103863423, LOC103848046, TRNAV-AAC, LOC103846625, LOC103833089, LOC103870511, LOC103830395, LOC103866031,
LOC103858936, LOC103864465, LOC103864596, LOC103828081, LOC103842105, LOC103833187, LOC103835470, LOC103827803, LOC103839096, LOC103833109, LOC103858598, LOC103834721, LOC103840472, LOC103873001, LOC103842510, LOC103839313, LOC103865907, LOC103849773, LOC103870871, LOC103850779, LOC103870551, LOC103869852, LOC103864286, LOC103828917, LOC103839029,
LOC103864104, LOC103855656, LOC103846902, LOC103851314, LOC103856835, LOC103836028, LOC103842928, LOC103870104, LOC103857607, LOC103855407, LOC103830488, LOC103840023, LOC103855540, LOC103837163, LOC103840155, LOC103842207, LOC103829037, LOC103833834, LOC103860782, LOC103853246, LOC103828829, LOC103847086, LOC103830476, LOC103874042, LOC103854884,
LOC103857608, LOC103851737, LOC103841855, LOC103864658, LOC103864203, LOC103857265, LOC103851744, LOC103848354, LOC103867330, LOC103869478, LOC103870976, LOC103835545, LOC103844070, LOC103834447, LOC103872584, LOC103859395, LOC103851867, LOC103863868, LOC103837205, LOC103864440, LOC103844997, LOC103829119, LOC103855957, LOC103843939, LOC103861490,
LOC103847780, LOC103861858, LOC103874158, LOC103866857, LOC103829284, LOC103832511, LOC103859507, LOC103827950, LOC103846119, LOC103831697, LOC103874755, LOC103866729, LOC103865336, LOC103834128, LOC103841929, LOC103854608, LOC103851274, LOC103842285, LOC103847473, LOC103839198, LOC103859570, LOC103868761, LOC103841554, LOC103867867, LOC103838392,
LOC103851587, LOC103830093, LOC103860749, LOC103847813, LOC103858214, LOC103868502, LOC103841828, LOC103865936, LOC103836498, LOC103859825, LOC103862228, LOC103873563, LOC103866853, LOC103869265, LOC103864295, TRNAG-CCC, LOC103843973, LOC103857537, LOC103847166, LOC103843182, LOC103853231, LOC103873257, LOC103830808, LOC103847022, LOC103845887,
LOC103829847, LOC103871001, LOC103870354, LOC103853012, LOC103863540, LOC103871458, LOC103844751, LOC103848598, LOC103855412, LOC103866123, LOC103847462, LOC103834090, LOC103828280, LOC103847697, LOC103864425, LOC103836892, LOC103871291, LOC103850519, LOC103848236, LOC103853382, LOC103850728, LOC103845554, LOC103835988, LOC103850651, LOC103858108,
LOC103849634, LOC103854977, LOC103855929, LOC103871418, LOC103838580, LOC103866588, LOC103854989, LOC103858341, TRNAL-CAG, LOC103853991, LOC103833160, LOC103858052, LOC103868775, LOC103844985, LOC103873708, LOC103871204, LOC103839643, LOC103854258, LOC103853095, LOC103850859, LOC103849172, LOC103873707, LOC103856496, LOC103873170, LOC103844773,
LOC103857323, LOC103828834, LOC103873879, LOC103864717, LOC103835535, LOC103860738, LOC103838288, LOC103829069, LOC103867091, LOC103845732, LOC103838043, LOC103851721, LOC103871628, LOC103838946, LOC103844889, LOC103833963, LOC103850744, LOC103831231, LOC103870581, LOC103847536, LOC103868759, LOC103829152, LOC103873295, LOC103862233, LOC103831393,
LOC103869371, LOC103834413, LOC103831944, LOC103833903, LOC103864458, LOC103867783, LOC103869037, LOC103839030, LOC103872390, LOC103870448, LOC103830370, LOC103874402, LOC103869636, LOC103860923, LOC103851574, LOC103861928, LOC103850022, LOC103834528, LOC103857489, LOC103868279, LOC103830373, LOC103850782, LOC103847581, LOC103829796, LOC103859761,
LOC103849699, LOC103858385, LOC103862885, LOC103857201, LOC103831409, LOC103873739, LOC103831647, LOC103863289, LOC103829709, LOC103827505, LOC103848208, LOC103835013, LOC103859680, LOC103849673, LOC103836198, LOC103850045, LOC103828434, LOC103853496, LOC103868802, LOC103847001, LOC103828336, LOC103832657, LOC103831484, LOC103866672, LOC103830632,
LOC103842541, LOC103830577, LOC103832233, LOC103858675, LOC103837859, LOC103874631, LOC103857632, LOC103831023, LOC103873562, LOC103843447, LOC103856897, LOC103858862, LOC103833151, LOC103863746, LOC103837473, LOC103855131, LOC103871599, LOC103847423, LOC103870310, LOC103854896, LOC103854469, LOC103874163, LOC103858991, LOC103830399, LOC103874060,
LOC103845980, LOC103836952, LOC103839746, LOC103833599, LOC103842904, LOC103868608, LOC103828836, LOC103842689, LOC103862123, LOC103854266, LOC103843432, LOC103831039, LOC103863636, LOC103856576, LOC103865352, LOC103841081, LOC103827541, LOC103849698, LOC103874699, LOC103853330, LOC103868872, LOC103870409, LOC103864553, LOC103872228, LOC103850528,
LOC103842872, LOC103875460, LOC103833193, LOC103831269, LOC103857242, LOC103871408, LOC103838174, LOC103871319, LOC103871284, LOC103851434, LOC103852010, LOC103856969, LOC103868830, LOC103865684, LOC103871246, LOC103831911, LOC103862210, LOC103864265, LOC103865746, LOC103866967, LOC103865593, LOC103828553, LOC103846783, LOC103833541, LOC103850153,
LOC103874074, LOC103874302, LOC103861056, LOC103871682, LOC103836842, LOC103872403, LOC103834297, LOC103859688, LOC103842774, LOC103839537, LOC103870427, LOC103249158, LOC103873727, LOC103867664, LOC103865481, LOC103870973, LOC103843715, LOC103850074, LOC103855375, LOC103868380, LOC103847338, LOC103831110, LOC103827883, LOC103874985, LOC103828668,
LOC103833911, LOC103849569, LOC103869362, LOC103870404, LOC103834649, LOC103858127, LOC103864842, LOC103840034, LOC103866027, LOC103866098, LOC103847987, LOC103868351, LOC103843720, LOC103868853, LOC103857044, LOC103835199, LOC103848397, LOC103858646, LOC103845542, LOC103875248, LOC103856459, LOC103837129, LOC103849243, LOC103871367, LOC103840326,
LOC103870670, LOC103835398, LOC103840691, LOC103859417, LOC103834865, LOC103871618, LOC103872538, LOC103836945, LOC103875241, LOC103831542, LOC103851879, LOC103847779, LOC103855290, LOC103852786, LOC103831397, LOC103853303, LOC103844704, LOC103846201, LOC103850236, TRNAQ-CUG, LOC103857084, LOC103834443, LOC103833388, LOC103853737, LOC103864460,
LOC103845093, LOC103845613, LOC103847914, LOC103850760, LOC103872046, LOC103865696, LOC103850711, LOC103849468, LOC103874834, LOC103859682, LOC103873201, LOC103832327, LOC103840342, LOC103854982, LOC103860646, LOC103831244, LOC103874134, LOC103849520, LOC103836815, LOC103854922, LOC103867563, LOC103843710, LOC103871696, LOC103847839, LOC103832648,
LOC103852268, LOC103850931, LOC103844555, LOC103843177, LOC103856717, LOC103860667, LOC103843266, LOC103830690, LOC103829304, LOC103831728, LOC103873704, LOC103861145, LOC103855393, LOC103871000, LOC103854404, LOC103855847, LOC103840977, LOC103853790, LOC103863716, LOC103833549, LOC103834858, LOC103842497, LOC103854347, LOC103866466, LOC103846757,
LOC103837481, LOC103838956, LOC103852669, LOC103860822, LOC103844258, LOC103858025, LOC103838310, LOC103845242, LOC103857064, LOC103864898, LOC103849448, LOC103862717, LOC103834529, LOC103832557, LOC103831863, LOC103860407, LOC103851081, LOC103862969, LOC103828105, LOC103853861, LOC103852811, LOC103861296, LOC103833763, LOC103864412, LOC103866207,
LOC103864223, LOC103835485, LOC103835901, LOC103847340, LOC103834709, LOC103842458, LOC103854541, LOC103829648, LOC103833508, LOC103835421, LOC103846377, LOC103830088, LOC103853641, LOC103865457, LOC103867071, LOC103842378, LOC103828446, LOC103853429, LOC103846874, LOC103856889, LOC103835258, LOC103831511, LOC103854078, LOC103852638, LOC103854764,
LOC103833449, LOC103840929, LOC103841346, LOC103848924, LOC103863796, LOC103830725, LOC103827614, LOC103839574, LOC103872455, LOC103855636, LOC103840490, LOC103865249, LOC103837016, LOC103853871, LOC103837741, LOC103848914, LOC103844323, LOC103832842, LOC103871856, LOC103836630, LOC103848152, LOC103870187, LOC103847173, LOC103850761, LOC103835899,
LOC103850659, LOC103851125, LOC103872084, LOC103831031, LOC103839669, LOC103850857, LOC103872671, LOC103855544, LOC103846802, LOC103844289, LOC103872391, LOC103859770, LOC103839010, LOC103840772, LOC103843321, LOC103862030, LOC103836924, LOC103849859, LOC103872934, LOC103859060, LOC103847151, LOC103868521, LOC103834582, LOC103847890, LOC103856911,
LOC103841547, LOC103836135, LOC103860330, LOC103851188, LOC103834029, LOC103864866, LOC103859246, LOC103854622, LOC103868588, LOC103834821, LOC103847023, LOC103869007, LOC103848638, LOC103845893, LOC103832766, LOC103842448, LOC103837369, LOC103860041, LOC103835450, LOC103863045, LOC103828930, LOC103865439, LOC103850356, LOC103830492, LOC103869120,
LOC103836455, LOC103862326, LOC103847167, LOC103872191, LOC103829772, LOC103829407, LOC103862497, LOC103830813, LOC103845545, LOC103828817, LOC103871591, LOC103847205, LOC103870051, LOC103859287, LOC103858803, LOC103865867, LOC103847808, LOC103853462, LOC103834496, LOC103865113, LOC103843464, LOC103869940, LOC103873861, LOC103853615, LOC103857886,
LOC103835452, LOC103846668, LOC103860014, LOC103867247, LOC103840111, LOC103860661, LOC103874948, LOC103844331, LOC103857241, LOC103860627, LOC103868936, LOC103845003, LOC103838528, LOC103844616, LOC103871528, LOC103848501, LOC103827600, LOC103850783, LOC103866331, LOC103836489, LOC103842879, LOC103861568, LOC103837904, LOC103836302, LOC103862095,
LOC103846085, LOC103873839, LOC103855867, LOC103837434, LOC103842487, LOC103834302, LOC103835952, LOC103840151, LOC103842984, LOC103866049, LOC103851455, LOC103872564, LOC103844669, LOC103839760, LOC103863196, LOC103831595, LOC103848190, LOC103835140, LOC103845071, LOC103873515, LOC103845572, LOC103839194, LOC103869609, LOC103873835, LOC103839093,
LOC103830052, LOC103844160, LOC103865764, LOC103846196, LOC103872651, LOC103837957, LOC103870526, LOC103840507, LOC103853415, LOC103844270, LOC103870893, LOC103871069, LOC103860065, LOC103843186, LOC103862185, LOC103863485, LOC103865395, LOC103834935, TRNAP-AGG, LOC103841342, LOC103871282, LOC103846909, LOC103840179, LOC103870046, LOC103874147,
LOC103856355, LOC103850708, LOC103856269, LOC103860861, LOC103835391, LOC103862126, LOC103835301, LOC103861482, LOC103875325, LOC103832444, LOC103858779, LOC103868741, LOC103861092, LOC103856461, LOC103862121, LOC103865433, LOC103851924, LOC103847530, LOC103873938, LOC103830346, LOC103834685, LOC103838323, LOC103871904, LOC103861149, LOC103838718,
LOC103830135, LOC103869664, LOC103843998, LOC103874126, LOC103875221, LOC103846847, LOC103845474, LOC103832139, LOC103842499, LOC103839127, LOC103827900, LOC103872460, LOC103840066, LOC103850354, LOC103836840, LOC103830873, LOC103833103, LOC103846721, LOC103836506, LOC103833454, LOC103873862, LOC103873950, LOC103869041, LOC103857389, LOC103837482,
LOC103841706, LOC103869480, LOC103853336, LOC103844400, LOC103854520, LOC103860926, LOC103870022, LOC103830892, LOC103837786, LOC103852117, LOC103857703, LOC103867393, LOC103868271, LOC103848898, LOC103872226, LOC103836205, LOC103868344, LOC103874907, LOC103858887, LOC103854648, LOC103842588, LOC103835666, LOC103860160, LOC103844259, LOC103846285,
LOC103829467, LOC103839709, LOC103830753, LOC103865985, LOC103835170, LOC103846352, LOC103866821, LOC103851106, LOC103837574, LOC103858244, LOC103872190, LOC103838686, LOC103850804, LOC103870877, LOC103860860, LOC103855373, LOC103828895, LOC103849344, LOC103842244, LOC103870004, LOC103871620, LOC103870876, LOC103870661, LOC103867588, LOC103856689
